# Virion - Hepatitis viruses - Cervus canadensis (wapiti)
KEGG pathway ccad03272
Organism: Cervus canadensis (wapiti) (Eukaryotes > Animals > Mammals > Artiodactyla)
Genes are placed on KEGG's reference pathway by orthology. The organism may not use every step.
Class: Genetic Information Processing > Information processing in viruses

Genes:
* DPP4 (122453814): dipeptidyl peptidase 4 [K01278; EC 3.4.14.5]
* EGFR (122424243): epidermal growth factor receptor [K04361; EC 2.7.10.1]
* CLDN8 (122428771): claudin-8 [K06087]
* CLDN17 (122428839): claudin-17 [K06087]
* 122432221: putative claudin-24 [K06087]
* 122432295: claudin-22-like [K06087]
* CLDN23 (122432300): claudin-23 [K06087]
* CLDN15 (122433050): claudin-15 isoform X1 [K06087]
* CLDN6 (122433289): claudin-6 [K06087]
* CLDN9 (122433373): claudin-9 [K06087]
* CLDN4 (122433462): claudin-4 [K06087]
* CLDN3 (122433543): claudin-3 [K06087]
* CLDN20 (122434147): claudin-20 [K06087]
* CLDN34 (122434409): claudin-34 [K06087]
* CLDN2 (122434549): claudin-2 [K06087]
* CLDN19 (122437124): claudin-19 [K06087]
* CLDN12 (122438065): claudin-12 [K06087]
* CLDN1 (122444795): claudin-1 [K06087]
* CLDN11 (122444944): claudin-11 [K06087]
* CLDN16 (122445183): claudin-16 [K06087]
* CLDN18 (122445287): claudin-18 isoform X1 [K06087]
* CLDN14 (122445468): claudin-14 [K06087]
* CLDN7 (122446159): claudin-7 [K06087]
* CLDN10 (122447223): claudin-10 isoform X1 [K06087]
* CLDN25 (122450599): putative claudin-25 [K06087]
* CLDN5 (122454871): claudin-5 [K06087]
* OCLN (122454265): occludin [K06088]
* HSPG2 (122426805): basement membrane-specific heparan sulfate proteoglycan core protein [K06255]
* CD9 (122423379): CD9 antigen [K06460]
* CD63 (122427807): CD63 antigen [K06497]
* 122434766: CD63 antigen-like [K06497]
* CD81 (122430513): CD81 antigen isoform X1 [K06508]
* LAMP2 (122434514): lysosome-associated membrane glycoprotein 2 isoform X1 [K06528]
* LAMP1 (122447229): lysosome-associated membrane glycoprotein 1 [K06528]
* EPCAM (122441649): epithelial cell adhesion molecule [K06737]
* 122426517: LOW QUALITY PROTEIN: tumor susceptibility gene 101 protein-like [K12183]
* TSG101 (122431241): tumor susceptibility gene 101 protein isoform X1 [K12183]
* CHMP4A (122443162): charged multivesicular body protein 4A [K12194]
* CHMP4B (122448125): charged multivesicular body protein 4B [K12194]
* VPS4A (122420299): vacuolar protein sorting-associated protein 4A isoform X1 [K12196]
* VPS4B (122425637): vacuolar protein sorting-associated protein 4B [K12196]
* 122434805: vacuolar protein sorting-associated protein 4B-like [K12196]
* CHMP1A (122421000): charged multivesicular body protein 1 [K12197]
* CHMP1B (122425493): charged multivesicular body protein 1 [K12197]
* PDCD6IP (122424280): programmed cell death 6-interacting protein isoform X1 [K12200]
* LDLR (122440398): low-density lipoprotein receptor isoform X1 [K12473]
* SCARB1 (122424577): scavenger receptor class B member 1 isoform X1 [K13885]
* SLC10A1 (122443801): solute carrier family 10 (sodium/bile acid cotransporter), member 1 [K14341]
* CHMP7 (122431893): charged multivesicular body protein 7 [K15053]
* IST1 (122420076): vacuolar protein sorting-associated protein IST1 [K19476]
* TGOLN2 (122441735): trans-Golgi network integral membrane protein [K27870]
